One subsystem of EMBL GEMs Acinetobacter schindleri ACE, a genome-scale metabolic model of Acinetobacter schindleri ACE: 3 reactions and 3 genes.
The model file names no subsystems; reactions are grouped by the subsystem or pathway that their identifiers have in BiGG, VMH, KEGG or MetaCyc, so a group may be only a fragment of its pathway.

- ATP + (R)-Glycerate -> 3-Phospho-D-glycerate + ADP + H+ in the cytosol. Glycerate kinase (EC 2.7.1.31), encoded by WP_076753017.1.
- Glyoxylate + H+ + NADH -> Glycolate + NAD+ in the cytosol. Glycolate dehydrogenase (NAD) (EC 1.1.1.79), encoded by WP_076753364.1 or WP_076753582.1.
- Glyoxylate + H+ + NADPH -> Glycolate + NADP+ in the cytosol. Glycolate dehydrogenase (NADP) (EC 1.1.1.79), encoded by WP_076753364.1 or WP_076753582.1.

Genes: WP_076753017.1, WP_076753364.1, WP_076753582.1

Subsystem: Glyoxylate Metabolism